phytol degradation in Oribacterium sp. NK2B42
Subsystem of Oribacterium_sp._NK2B42_[OrispNK2B42_FD]-draft (thh32/MiMiC2), a genome-scale metabolic model of Oribacterium sp. NK2B42. It holds 52 reactions and 3 genes.

1. Ethanol:NAD+ oxidoreductase, EC 1.1.1.1
   NAD + Ethanol <=> H+ + NADH + Acetaldehyde  (cytosol)
   Genes: scaffold00024_26305_25106

2. Glycerol:NAD+ oxidoreductase, EC 1.1.1.1
   NAD + Glycerol <=> H+ + NADH + D-Glyceraldehyde  (cytosol)
   Genes: scaffold00024_26305_25106

3. Butanoate:CoA ligase (AMP-forming), EC 6.2.1.3
   ATP + CoA + Butyrate => PPi + H+ + AMP + Butyryl-CoA  (cytosol)
   Genes: scaffold00019_19431_17932

4. Palmitate:CoA ligase (AMP-forming), EC 6.2.1.3
   ATP + CoA + Palmitate => PPi + H+ + AMP + Palmitoyl-CoA  (cytosol)
   Genes: scaffold00019_19431_17932

5. Retinol:NAD+ oxidoreductase, EC 1.1.1.1
   NAD + Retinol <=> H+ + NADH + Retinal  (cytosol)
   Genes: scaffold00024_26305_25106

6. Propane-1,3-diol:NAD+ 1-oxidoreductase, EC 1.1.1.202
   H+ + NADH + Propanal <=> NAD + Optal  (cytosol)
   Genes: scaffold00006_28590_29630 or scaffold00024_26305_25106

7. Phenylethylalcohol:NAD+ oxidoreductase, EC 1.1.1.1
   NAD + 2-phenylethanol <=> H+ + NADH + alpha-Tolualdehyde  (cytosol)
   Genes: scaffold00024_26305_25106

8. 4-Hydroxyphenylethanol:NAD+ oxidoreductase, EC 1.1.1.1
   NAD + Tyrosol <=> H+ + NADH + 4-Hydroxyphenylacetaldehyde  (cytosol)
   Genes: scaffold00024_26305_25106

9. rxn03282, EC 1.1.1.1
   NAD + 5beta-Cholestane-3alpha,7alpha,26-triol <=> H+ + NADH + 3alpha,7alpha-Dihydroxy-5beta-cholestan-26-al  (cytosol)
   Genes: scaffold00024_26305_25106

10. 3,4-Dihydroxyphenylethyleneglycol:NAD+ oxidoreductase, EC 1.1.1.1
   NAD + 3,4-Dihydroxyphenylethyleneglycol <=> H+ + NADH + 3,4-Dihydroxymandelaldehyde  (cytosol)
   Genes: scaffold00024_26305_25106

11. 3-Methylbutanol:NAD(P) oxidoreductase, EC 1.1.1.1
   NAD + Isoamyl alcohol <=> H+ + NADH + 3-Methylbutanal  (cytosol)
   Genes: scaffold00024_26305_25106

12. 1-hydroxymethylnaphthalene:NAD+ oxidoreductase, EC 1.1.1.1
   NAD + 1-Naphthalenemethanol <=> H+ + NADH + 1-Naphthaldehyde  (cytosol)
   Genes: scaffold00024_26305_25106

13. (2-naphthyl)methanol:NAD+ oxidoreductase, EC 1.1.1.1
   NAD + (2-Naphthyl)methanol <=> H+ + NADH + 2-Naphthaldehyde  (cytosol)
   Genes: scaffold00024_26305_25106

14. Trichloroethanol:NAD+ oxidoreductase, EC 1.1.1.1
   H+ + NADH + Chloral hydrate => H2O + NAD + Trichloroethanol  (cytosol)
   Genes: scaffold00024_26305_25106

15. FACOAL140(ISO), EC 6.2.1.3
   ATP + CoA + fa1 => PPi + AMP + fa1coa  (cytosol)
   Genes: scaffold00019_19431_17932

16. FACOAL150(anteiso), EC 6.2.1.3
   ATP + CoA + fa4 => PPi + AMP + fa4coa  (cytosol)
   Genes: scaffold00019_19431_17932

17. FACOAL150(ISO), EC 6.2.1.3
   ATP + CoA + fa3 => PPi + AMP + fa3coa  (cytosol)
   Genes: scaffold00019_19431_17932

18. FACOAL160(ISO), EC 6.2.1.3
   ATP + CoA + fa6 => PPi + AMP + fa6coa  (cytosol)
   Genes: scaffold00019_19431_17932

19. FACOAL170(anteiso), EC 6.2.1.3
   ATP + CoA + fa12 => PPi + AMP + fa12coa  (cytosol)
   Genes: scaffold00019_19431_17932

20. FACOAL170(ISO), EC 6.2.1.3
   ATP + CoA + fa11 => PPi + AMP + fa11coa  (cytosol)
   Genes: scaffold00019_19431_17932

21. acyl-coenzyme A ligase, EC 6.2.1.3
   ATP + CoA + Myristic acid => PPi + H+ + AMP + Myristoyl-CoA  (cytosol)
   Genes: scaffold00019_19431_17932

22. fatty-acid-CoA ligase (decanoate transport via vectoral Co-A coupling), EC 6.2.1.3
   ATP [cytosol] + CoA [cytosol] + H+ [extracellular space] + Decanoate [extracellular space] => PPi [cytosol] + 2 H+ [cytosol] + AMP [cytosol] + Decanoyl-CoA [cytosol]
   Genes: scaffold00019_19431_17932

23. fatty-acid-CoA ligase (dodecanoate transport via vectoral Co-A coupling), EC 6.2.1.3
   ATP [cytosol] + CoA [cytosol] + H+ [extracellular space] + ddca [extracellular space] => PPi [cytosol] + 2 H+ [cytosol] + AMP [cytosol] + Lauroyl-CoA [cytosol]
   Genes: scaffold00019_19431_17932

24. fatty-acid-CoA ligase (tetradecanoate transport via vectoral Co-A coupling), EC 6.2.1.3
   ATP [cytosol] + CoA [cytosol] + H+ [extracellular space] + Myristic acid [extracellular space] => PPi [cytosol] + 2 H+ [cytosol] + AMP [cytosol] + Myristoyl-CoA [cytosol]
   Genes: scaffold00019_19431_17932

25. fatty-acid-CoA ligase (tetradecenoate transport via vectoral Co-A coupling), EC 6.2.1.3
   ATP [cytosol] + CoA [cytosol] + H+ [extracellular space] + tetradecenoate [extracellular space] => PPi [cytosol] + H+ [cytosol] + AMP [cytosol] + Tetradecenoyl-CoA [cytosol]
   Genes: scaffold00019_19431_17932

26. fatty-acid-CoA ligase (hexadecanoate transport via vectoral Co-A coupling), EC 6.2.1.3
   ATP [cytosol] + CoA [cytosol] + H+ [extracellular space] + Palmitate [extracellular space] => PPi [cytosol] + 2 H+ [cytosol] + AMP [cytosol] + Palmitoyl-CoA [cytosol]
   Genes: scaffold00019_19431_17932

27. fatty-acid-CoA ligase (hexadecenoate transport via vectoral Co-A coupling), EC 6.2.1.3
   ATP [cytosol] + CoA [cytosol] + H+ [extracellular space] + hexadecenoate [extracellular space] => PPi [cytosol] + H+ [cytosol] + AMP [cytosol] + Hexadecenoyl-CoA [cytosol]
   Genes: scaffold00019_19431_17932

28. fatty-acid-CoA ligase (octadecanoate transport via vectoral Co-A coupling), EC 6.2.1.3
   ATP [cytosol] + CoA [cytosol] + H+ [extracellular space] + ocdca [extracellular space] => PPi [cytosol] + 2 H+ [cytosol] + AMP [cytosol] + strcoa [cytosol]
   Genes: scaffold00019_19431_17932

29. fatty-acid-CoA ligase (octadecenoate transport via vectoral Co-A coupling), EC 6.2.1.3
   ATP [cytosol] + CoA [cytosol] + H+ [extracellular space] + octadecenoate [extracellular space] => PPi [cytosol] + H+ [cytosol] + AMP [cytosol] + Octadecenoyl-CoA [cytosol]
   Genes: scaffold00019_19431_17932

30. fatty-acid-CoA ligase (hexanoate transport via vectoral Co-A coupling), EC 6.2.1.3
   ATP [cytosol] + CoA [cytosol] + H+ [extracellular space] + Hexanoate [extracellular space] => PPi [cytosol] + 2 H+ [cytosol] + AMP [cytosol] + Hexanoyl-CoA [cytosol]
   Genes: scaffold00019_19431_17932

31. fatty-acid-CoA ligase (octanoate transport via vectoral Co-A coupling), EC 6.2.1.3
   ATP [cytosol] + CoA [cytosol] + H+ [extracellular space] + octanoate [extracellular space] => PPi [cytosol] + 2 H+ [cytosol] + AMP [cytosol] + Octanoyl-CoA [cytosol]
   Genes: scaffold00019_19431_17932

32. octanoyl-CoA ligase, EC 6.2.1.3
   ATP + CoA + octanoate => PPi + H+ + AMP + Octanoyl-CoA  (cytosol)
   Genes: scaffold00019_19431_17932

33. fatty-acid--CoA ligase (octadecynoate), EC 6.2.1.3
   ATP + CoA + octadecynoate => PPi + AMP + Octadecynoyl-CoA  (cytosol)
   Genes: scaffold00019_19431_17932

34. acyl-coenzyme A ligase, EC 6.2.1.3
   ATP + CoA + ocdca => PPi + H+ + AMP + strcoa  (cytosol)
   Genes: scaffold00019_19431_17932

35. acyl-coenzyme A ligase, EC 6.2.1.3
   ATP + CoA + ddca => PPi + H+ + AMP + Lauroyl-CoA  (cytosol)
   Genes: scaffold00019_19431_17932

36. fatty-acid--CoA ligase (decanoate), peroxisomal, EC 6.2.1.3
   ATP + CoA + Decanoate => PPi + H+ + AMP + Decanoyl-CoA  (cytosol)
   Genes: scaffold00019_19431_17932

37. fatty-acid--CoA ligase (Iso-C16:1), EC 6.2.1.3
   ATP + CoA + Fatty acid (Iso-C16:1) <=> PPi + H+ + AMP + Iso-C16:1 CoA  (cytosol)
   Genes: scaffold00019_19431_17932

38. fatty-acid--CoA ligase (anteiso-C17:1), EC 6.2.1.3
   ATP + CoA + Fatty acid (Anteiso-C17:1) <=> PPi + H+ + AMP + Anteiso-C17:1 CoA  (cytosol)
   Genes: scaffold00019_19431_17932

39. fatty-acid--CoA ligase (Iso-C17:1), EC 6.2.1.3
   ATP + CoA + Fatty acid (Iso-C17:1) <=> PPi + H+ + AMP + Iso-C17:1 CoA  (cytosol)
   Genes: scaffold00019_19431_17932

40. fatty-acid--CoA ligase (Iso-C14:0), EC 6.2.1.3
   ATP + CoA + fa1 => PPi + AMP + Iso-C14:0 CoA  (cytosol)
   Genes: scaffold00019_19431_17932

41. fatty-acid--CoA ligase (anteiso-C15:0), EC 6.2.1.3
   ATP + CoA + fa4 => PPi + AMP + Anteiso-C15:0 CoA  (cytosol)
   Genes: scaffold00019_19431_17932

42. fatty-acid--CoA ligase (Iso-C15:0), EC 6.2.1.3
   ATP + CoA + fa3 => PPi + AMP + Iso-C15:0 CoA  (cytosol)
   Genes: scaffold00019_19431_17932

43. fatty-acid--CoA ligase (Iso-C16:0), EC 6.2.1.3
   ATP + CoA + fa6 => PPi + AMP + Iso-C16:0 CoA  (cytosol)
   Genes: scaffold00019_19431_17932

44. fatty-acid--CoA ligase (Iso-C17:0), EC 6.2.1.3
   ATP + CoA + fa11 => PPi + AMP + Iso-C17:0 CoA  (cytosol)
   Genes: scaffold00019_19431_17932

45. choline dehydrogenase, EC 1.1.1.1
   NAD + Choline => H+ + NADH + Betaine aldehyde  (cytosol)
   Genes: scaffold00024_26305_25106

46. rxn12191, EC 1.1.1.1
   NADP + Choline <=> H+ + NADPH + Betaine aldehyde  (cytosol)
   Genes: scaffold00024_26305_25106

47. alcophosphamide:NAD+ oxidoreductase, EC 1.1.1.1
   H+ + NADH + Aldophosphamide <=> NAD + Alcophosphamide  (cytosol)
   Genes: scaffold00024_26305_25106

48. 2-phenyl-1,3-propanediol monocarbamate:NAD+ oxidoreductase, EC 1.1.1.1
   NAD + 2-Phenyl-1,3-propanediol monocarbamate <=> H+ + NADH + 3-Carbamoyl-2-phenylpropionaldehyde  (cytosol)
   Genes: scaffold00024_26305_25106

49. 4-hydroxy-5-phenyltetrahydro-1,3-oxazin-2-one:NAD+ oxidoreductase, EC 1.1.1.1
   NAD + 4-Hydroxy-5-phenyltetrahydro-1,3-oxazin-2-one <=> H+ + NADH + 5-Phenyl-1,3-oxazinane-2,4-dione  (cytosol)
   Genes: scaffold00024_26305_25106

50. acyl coa transferase (c18:1(c9)), EC 6.2.1.3
   ATP + CoA + Oleate => PPi + H+ + AMP + cis-octadec-9-enoyl-coa  (cytosol)
   Genes: scaffold00019_19431_17932

51. trans-3-Chloro-2-propene-1-ol:NAD+ oxidoreductase, EC 1.1.1.1
   NAD + trans-3-Chloro-2-propene-1-ol <=> H+ + NADH + 3-Chloroallyl aldehyde  (cytosol)
   Genes: scaffold00024_26305_25106

52. cis-3-Chloro-2-propene-1-ol:NAD+ oxidoreductase, EC 1.1.1.1
   NAD + cis-3-Chloro-2-propene-1-ol <=> H+ + NADH + cis-3-Chloroallyl aldehyde  (cytosol)
   Genes: scaffold00024_26305_25106

Genes: scaffold00024_26305_25106, scaffold00019_19431_17932, scaffold00006_28590_29630